EMBL GEMs Corynebacterium caspium DSM 44850: Glycine and Serine Metabolism
Organism: Corynebacterium caspium DSM 44850
9 reactions and 10 genes.
The model file names no subsystems; reactions are grouped by the subsystem or pathway that their identifiers have in BiGG, VMH, KEGG or MetaCyc, so a group may be only a fragment of its pathway.

1. D-serine dehydrogenase
   NADP+ + D-Serine <=> 2-Aminomalonate semialdehyde + H+ + NADPH  (cytosol)
   Genes: WP_018341132.1

2. L-serine dehydrogenase, EC 1.1.1.276
   NADP+ + L-Serine <=> 2-Aminomalonate semialdehyde + H+ + NADPH  (cytosol)
   Genes: WP_018341132.1

3. Glycerate kinase, EC 2.7.1.31
   ATP + (R)-Glycerate => D-Glycerate 2-phosphate + ADP + H+  (cytosol)
   Genes: WP_018340027.1

4. Phosphoglycerate dehydrogenase, EC 1.1.1.95
   3-Phospho-D-glycerate + NAD+ => 3-Phosphohydroxypyruvate + H+ + NADH  (cytosol)
   Genes: WP_018340961.1

5. Phosphoserine transaminase, EC 2.6.1.52
   3-Phosphohydroxypyruvate + L-Glutamate => 2-Oxoglutarate + O-Phospho-L-serine  (cytosol)
   Genes: WP_018341196.1

6. Phosphoserine phosphatase (L-serine), EC 3.1.3.3
   H2O + O-Phospho-L-serine => Phosphate + L-Serine  (cytosol)
   Genes: WP_018339788.1 or WP_018340233.1 or WP_018341337.1

7. Glycine hydroxymethyltransferase, reversible, EC 2.1.2.1
   L-Serine + 5,6,7,8-Tetrahydrofolate <=> Glycine + H2O + 5,10-Methylenetetrahydrofolate  (cytosol)
   Genes: WP_018341107.1

8. L-serine deaminase, EC 4.3.1.19
   L-Serine => Ammonium + Pyruvate  (cytosol)
   Genes: WP_018339875.1

9. D-serine deaminase, EC 4.3.1.18
   D-Serine => Ammonium + Pyruvate  (cytosol)
   Genes: WP_018340783.1

Genes: WP_018341132.1, WP_018341107.1, WP_018340027.1, WP_018340961.1, WP_018341196.1, WP_018339788.1, WP_018340233.1, WP_018341337.1, WP_018340783.1, WP_018339875.1